Organism: Planktothrix agardhii NIVA-CYA 126/8. Proteins placed by automatic annotation (unreviewed entries).

Sub-pathway: L-homoserine from L-aspartate
Step 1 of 3: aspartate kinase (EC 2.7.2.4). Genes: A19Y_1424 (A0A073CR25)
  L-aspartate + ATP = 4-phospho-L-aspartate + ADP [RHEA:23776]
Step 2 of 3: aspartate-semialdehyde dehydrogenase (EC 1.2.1.11). Genes: asd (A19Y_2261, A0A073CGD6)
  L-aspartate 4-semialdehyde + phosphate + NADP(+) = 4-phospho-L-aspartate + NADPH + H(+) [RHEA:24284]
Step 3 of 3: homoserine dehydrogenase (EC 1.1.1.3). Genes: thrA (A19Y_1604, A0A073CE82)
  L-homoserine + NADP(+) = L-aspartate 4-semialdehyde + NADPH + H(+) [RHEA:15761]

Sub-pathway: L-methionine from L-homocysteine (MetH route)
Step 1 of 1: methionine synthase (EC 2.1.1.13). Genes: metH (A19Y_2647, A0A073CHD0)
  (6S)-5-methyl-5,6,7,8-tetrahydrofolate + L-homocysteine = (6S)-5,6,7,8-tetrahydrofolate + L-methionine [RHEA:11172]

Pathway: L-methionine biosynthesis via de novo pathway (amino-acid biosynthesis) in Planktothrix agardhii NIVA-CYA 126/8.
